Nutrient uptake > nitrogen assimilation > nitrate uptake system > nitrate-CPK-NLP signalling network > nitrate response regulator kinase (CPK10/30)
Durio zibethinus, MapMan bin assignment (PLAZA 5.0)

Identifier: 25.1.2.4.1
Parent bin: Nutrient uptake > nitrogen assimilation > nitrate uptake system > nitrate-CPK-NLP signalling network

Genes assigned to this bin (3):
- Duzib205G0679
- Duzib084G0983
- Duzib068G0365
